Osmoregulated periplasmic glucan (OPG) biosynthesis in Roseovarius indicus

Class: Glycan metabolism. Proteins placed by automatic annotation (unreviewed entries).

Other members. Genes: XM52_24550 (A0A0T5P2C4)
